Organism: Lotus japonicus
Source: MapMan bin assignment (MapMan store resource 543)

Genes assigned to this bin (1):
- lotjagi1g1v0020700

MapMan bin: Plant reproduction > flowering > flowering modulation > FRI-C transcription effector complex > stabilizing component FRL1
Identifier: 28.1.3.4.3
Parent bin: Plant reproduction > flowering > flowering modulation > FRI-C transcription effector complex
